# Glutathione metabolism - Pelotomaculum thermopropionicum
KEGG pathway pth00480
Organism: Pelotomaculum thermopropionicum (Prokaryotes > Bacteria > Clostridia > Pelotomaculum)
Genes are placed on KEGG's reference pathway by orthology. The organism may not use every step.
Class: Metabolism > Metabolism of other amino acids

[Reactions]
5-Oxoproline => L-Glutamate. ATP + 5-Oxoproline + 2 H2O <=> ADP + Orthophosphate + L-Glutamate (R00251, EC 3.5.2.9). Catalysed by 5-oxoprolinase (ATP-hydrolysing) subunit A: PTH_1188; 5-oxoprolinase (ATP-hydrolysing) subunit C: PTH_1187.
Putrescine => Spermidine. S-Adenosylmethioninamine + Putrescine <=> 5'-Methylthioadenosine + Spermidine (R01920, EC 2.5.1.16). Catalysed by spermidine synthase: SpeE (PTH_0945).
Cadaverine => Aminopropylcadaverine. S-Adenosylmethioninamine + Cadaverine <=> 5'-Methylthioadenosine + Aminopropylcadaverine (R08359, EC 2.5.1.16). Catalysed by spermidine synthase: SpeE.
